indole-3-acetate inactivation VIII

Organism: Salvia miltiorrhiza Bunge
Source: RedsageCyc enzyme list, placed on PMN pathways by enzyme name (computationally predicted pathway/genome database)

Reaction steps:
1. (indol-3-yl)acetate + L-phenylalanine + ATP => H+ + indole-3-acetyl-phenylalanine + AMP + diphosphate (EC 6.3; RXN-9084)
   enzyme: indole-3-acetyl-phenylalanine synthetase, encoded by SMIL_00020228, SMIL_00016018, SMIL_00011107, SMIL_00018325, SMIL_00018074, SMIL_00018075, SMIL_00018076, SMIL_00018077
2. (indol-3-yl)acetate + L-valine + ATP => H+ + indole-3-acetyl-valine + AMP + diphosphate (EC 6.3; RXN-9083)
   enzyme: indole-3-acetyl-valine synthetase, encoded by SMIL_00020228, SMIL_00016018, SMIL_00018074, SMIL_00018075, SMIL_00018076
3. (indol-3-yl)acetate + L-glutamine + ATP => H+ + indole-3-acetyl-glutamine + AMP + diphosphate (EC 6.3; RXN-2948)
   enzyme: indole-3-acetyl-glutamine synthetase, encoded by SMIL_00020228, SMIL_00011107, SMIL_00018325, SMIL_00018076, SMIL_00018077
   follows step 1
4. (indol-3-yl)acetate + L-glutamate + ATP => H+ + indole-3-acetyl-glutamate + AMP + diphosphate (EC 6.3; RXN-2947)
   enzyme: indole-3-acetyl-glutamate synthetase, encoded by SMIL_00020228, SMIL_00016018, SMIL_00011107, SMIL_00018325, SMIL_00018074, SMIL_00018075, SMIL_00018076, SMIL_00018077
   follows step 1, 2
5. (indol-3-yl)acetate + L-aspartate + ATP => H+ + indole-3-acetyl-L-aspartate + AMP + diphosphate (EC 6.3; RXN-2946)
   enzyme: indole-3-acetyl-aspartate synthetase, encoded by SMIL_00020228, SMIL_00016018, SMIL_00011107, SMIL_00018325, SMIL_00018074, SMIL_00018075, SMIL_00018076, SMIL_00018077
   follows step 1, 2, 3
6. (indol-3-yl)acetate + L-alanine + ATP => H+ + indole-3-acetyl-L-alanine + AMP + diphosphate (EC 6.3; RXN-2944)
   enzyme: indole-3-acetyl-alanine synthetase, encoded by SMIL_00020228, SMIL_00011107, SMIL_00018076
   follows step 1, 2, 3, 4
7. (indol-3-yl)acetate + L-leucine + ATP => H+ + indole-3-acetyl-L-leucine + diphosphate + AMP (EC 6.3; RXN-2945)
   no enzyme is linked to this step in the database
   follows step 1, 2, 3, 4, 5

Genes (8): SMIL_00020228, SMIL_00016018, SMIL_00011107, SMIL_00018325, SMIL_00018074, SMIL_00018075, SMIL_00018076, SMIL_00018077

Identifier: PWY-6219
Synonyms: IAA-amino acid conjugate biosynthesis; indole-3-acetyl-amino acid conjugate biosynthesis; IAA-amide conjugate biosynthesis
Pathway class: Indole-3-acetate Inactivation
Evidence in the reference record: experimental
References: PMID 15659623

Summary (from the reference record of this pathway):
Indole-3-acetic acid (IAA), a prevalent form of auxin, is an important phytohormone that affects many aspects of plant development throughout the whole plant life cycle. IAA also plays a crucial role in allowing plants to respond to the biotic and abiotic stimuli they encounter [PMID 15749753]. IAA is subject to a number of biochemical modifications that regulate its activity and allow plants to fine tune their levels of active auxin [PMID 15749753]. IAA can be conjugated to a number of amino acids through the activity of enzymes with structural similarity to the firefly luciferase family of adenylate forming enzymes [PMID 15659623]. Some of these amino acid modifications can be reversed through the activity of amido hydrolases [PMID 7792259, 10072397], suggesting that some compounds, such as IAA-alanine and IAA-leucine, are storage forms of auxin that can be metabolized to contribute to the pool of free auxin [PMID 15659623]. Other IAA-amino acid conjugates, such as IAA-aspartate, are targeted for further breakdown ([PMID 9733548] (see indole-3-acetate degradation IV) and act as intermediates in IAA catabolic pathways. Given the importance of auxin homeostatic maintenance, the transcripts encoding several IAA-amido synthetases are up-regulated in response to applications of free auxin (rev in [PMID 15659623]). Together with an array of other IAA-based modification pathways (see superpathway of indole-3-acetate conjugate biosynthesis), IAA-amino acid conjugation appears to play a vital role in regulating the active levels of a potent phytohormone.
